Biosynthesis of siderophore group nonribosomal peptides - Crinalium epipsammum
KEGG pathway cep01053
Organism: Crinalium epipsammum (Prokaryotes > Bacteria > Cyanobacteriota > Crinalium)
The steps and any description are KEGG's general ones. This genome's genes are matched to them by orthology.
Class: Metabolism > Metabolism of terpenoids and polyketides

Reactions
Chorismate <=> Isochorismate (R01717, EC 5.4.4.2). Catalysed by menaquinone-specific isochorismate synthase: Cri9333_3865.
Isochorismate => Salicylate. Isochorismate <=> Salicylate + Pyruvate (R06602, EC 4.2.99.21). Catalysed by isochorismate pyruvate lyase: Cri9333_0452.
